Pathway: Bile secretion - Myotis brandtii (Brandt's bat)
KEGG pathway myb04976
Organism: Myotis brandtii (Brandt's bat) (Eukaryotes > Animals > Mammals > Chiroptera)
The steps and any description are KEGG's general ones. This genome's genes are matched to them by orthology.
Class: Organismal Systems > Digestive system

Interactions and regulation (reference wiring, genes placed by orthology):
  Key: -> activation, -| inhibition, => induced expression, =| repressed expression, --- binding, -+- dissociation, ..> indirect effect, -/- lost interaction, ... state change.
  Cholic acid/Chenodeoxycholate/Taurocholate --- NR1H4
  NR1H4 --- RXRA
  NR1H4 => NR0B2; ABCB11; ABCC2
  NR0B2 =| 102259720 [CYP7A1]; SLCO1A2/SLCO1B3; SLC10A1
  NR1H4 => ABCB4; the complex of SLC51A + SLC51B
  SCTR -> 102252262 [GNAS]/102255448 [GNAS]
  102252262 [GNAS]/102255448 [GNAS] -> ADCY1 group (ADCY1, ADCY2, ADCY3, ADCY4, ADCY5, ADCY6, ADCY7, ADCY8, ADCY9)
  ADCY1 group -> 3',5'-Cyclic AMP
  3',5'-Cyclic AMP -> PRKACB/PRKACA
  PRKACB/PRKACA -> CFTR

Genes:
  HMGCR (102262745): 3-hydroxy-3-methylglutaryl-CoA reductase [K00021; EC 1.1.1.34]
  102259720: cholesterol 7-alpha-monooxygenase [K00489; EC 1.14.14.23]
  102262596: acyl-coenzyme A amino acid N-acyltransferase 2 [K00659; EC 2.3.1.65, 3.1.2.27, 3.1.2.2]
  102263115: acyl-coenzyme A amino acid N-acyltransferase 2 [K00659; EC 2.3.1.65, 3.1.2.27, 3.1.2.2]
  102241461: UDP-glucuronosyltransferase 2B31 [K00699; EC 2.4.1.17]
  UGT2A2 (102247782): UDP-glucuronosyltransferase 2A2 [K00699; EC 2.4.1.17]
  102250197: UDP-glucuronosyltransferase 2B31 [K00699; EC 2.4.1.17]
  102250507: UDP-glucuronosyltransferase 2A1 [K00699; EC 2.4.1.17]
  102251096: UDP-glucuronosyltransferase 2A1 [K00699; EC 2.4.1.17]
  102257281: UDP-glucuronosyltransferase 2B31 [K00699; EC 2.4.1.17]
  102260915: UDP-glucuronosyltransferase 2B31 [K00699; EC 2.4.1.17]
  102260925: UDP-glucuronosyltransferase 1-6 [K00699; EC 2.4.1.17]
  102261781: UDP-glucuronosyltransferase 2B31 [K00699; EC 2.4.1.17]
  102262462: UDP-glucuronosyltransferase 1-9 [K00699; EC 2.4.1.17]
  102262491: UDP-glucuronosyltransferase 2B31 [K00699; EC 2.4.1.17]
  EPHX1 (102263401): epoxide hydrolase 1 [K01253; EC 3.3.2.9]
  ATP1A3 (102242637): ATPase Na+/K+ transporting subunit alpha 3 [K01539; EC 7.2.2.13]
  ATP1A1 (102243691): ATPase Na+/K+ transporting subunit alpha 1 [K01539; EC 7.2.2.13]
  ATP1A4 (102243972): ATPase Na+/K+ transporting subunit alpha 4 [K01539; EC 7.2.2.13]
  ATP1A2 (102244267): ATPase Na+/K+ transporting subunit alpha 2 [K01539; EC 7.2.2.13]
  ATP1B4 (102243046): ATPase Na+/K+ transporting family member beta 4 [K01540]
  ATP1B3 (102244043): ATPase Na+/K+ transporting subunit beta 3 [K01540]
  ATP1B1 (102245478): ATPase Na+/K+ transporting subunit beta 1 [K01540]
  SLCO1A2 (102253001): solute carrier organic anion transporter family member 1A2 [K03460]
  PRKACB (102244919): protein kinase cAMP-activated catalytic subunit beta [K04345; EC 2.7.11.11]
  PRKACA (102252927): protein kinase cAMP-activated catalytic subunit alpha [K04345; EC 2.7.11.11]
  SCTR (102239125): secretin receptor [K04588]
  102252262: guanine nucleotide-binding protein G(s) subunit alpha isoforms short [K04632]
  102255448: neuroendocrine secretory protein 55 [K04632]
  KCNN2 (102242910): potassium intermediate/small conductance calcium-activated channel subfamily N member 2 [K04943]
  CFTR (102257625): cystic fibrosis transmembrane conductance regulator [K05031; EC 5.6.1.6]
  SLCO1B3 (102253889): solute carrier organic anion transporter family member 1B3 [K05043]
  ABCB1 (102245646): ATP binding cassette subfamily B member 1 [K05658; EC 7.6.2.2]
  ABCB4 (102246156): phosphatidylcholine translocator ABCB4 [K05659; EC 7.6.2.2]
  ABCB11 (102248861): ATP binding cassette subfamily B member 11 [K05664]
  ABCC2 (102260793): ATP binding cassette subfamily C member 2 [K05666]
  ABCC3 (102248432): ATP binding cassette subfamily C member 3 [K05667]
  ABCC4 (102262345): ATP binding cassette subfamily C member 4 [K05673]
  102241811: ATP-binding cassette sub-family G member 2 [K05681]
  ABCG2 (102245195): ATP-binding cassette sub-family G member 2 [K05681]
  ABCG5 (102259981): ATP binding cassette subfamily G member 5 [K05683]
  ABCG8 (102259291): ATP binding cassette subfamily G member 8 [K05684]
  SLC9A1 (102260344): solute carrier family 9 member A1 [K05742]
  SLC2A1 (102250015): solute carrier family 2 member 1 [K07299]
  ADCY1 (102257679): adenylate cyclase 1 [K08041; EC 4.6.1.1]
  ADCY2 (102260356): adenylate cyclase 2 [K08042; EC 4.6.1.1]
  ADCY3 (102261014): adenylate cyclase 3 [K08043; EC 4.6.1.1]
  ADCY4 (102247996): adenylate cyclase 4 [K08044; EC 4.6.1.1]
  ADCY5 (102257731): adenylate cyclase 5 [K08045; EC 4.6.1.1]
  ADCY6 (102248773): adenylate cyclase 6 [K08046; EC 4.6.1.1]
  ADCY7 (102253549): adenylate cyclase 7 [K08047; EC 4.6.1.1]
  ADCY8 (102249345): adenylate cyclase 8 [K08048; EC 4.6.1.1]
  ADCY9 (102248953): adenylate cyclase 9 [K08049; EC 4.6.1.1]
  SLC22A7 (102244398): solute carrier family 22 member 7 [K08204]
  RXRA (102262918): retinoid X receptor alpha [K08524]
  NR1H4 (102240088): nuclear receptor subfamily 1 group H member 4 [K08537]
  NR0B2 (102261314): nuclear receptor subfamily 0 group B member 2 [K08563]
  SLC27A5 (102261821): solute carrier family 27 member 5 [K08748; EC 6.2.1.7]
  AQP1 (102262869): aquaporin 1 (Colton blood group) [K09864]
  AQP4 (102258851): aquaporin 4 [K09866]
  AQP8 (102238740): aquaporin 8 [K09869]
  AQP9 (102261653): aquaporin 9 [K09877]
  102240460: bile salt sulfotransferase [K11822; EC 2.8.2.14]
  SULT2A1 (102254636): sulfotransferase family 2A member 1 [K11822; EC 2.8.2.14]
  SLC9A3 (102239868): solute carrier family 9 member A3 [K12040]
  LDLR (102246709): low density lipoprotein receptor [K12473]
  SLC4A4 (102262233): solute carrier family 4 member 4 [K13575]
  SLC4A2 (102254052): solute carrier family 4 member 2 [K13855]
  SLC4A5 (102257933): solute carrier family 4 member 5 [K13857]
  SCARB1 (102245816): scavenger receptor class B member 1 [K13885]
  SLC5A1 (102242965): solute carrier family 5 member 1 [K14158]
  102250927: sodium/glucose cotransporter 1 [K14158]
  SLC10A1 (102241790): solute carrier family 10 member 1 [K14341]
  SLC10A2 (102259252): solute carrier family 10 member 2 [K14342]
  NCEH1 (102261543): neutral cholesterol ester hydrolase 1 [K14349; EC 3.1.1.-]
  SLC51A (102246145): solute carrier family 51 alpha subunit [K14360]
  SLC51B (102263685): solute carrier family 51 beta subunit [K14361]
  CA2 (102262761): carbonic anhydrase 2 [K18245; EC 4.2.1.1]
